# Chlamydia pecorum E58

Carbohydrate-active enzymes of this genome, by CAZy family (locus or protein name [GenBank protein]).
Taxonomy ID: 331635
Lineage: cellular organisms; Bacteria; Pseudomonadati; PVC group; Chlamydiota; Chlamydiia; Chlamydiales; Chlamydiaceae; Chlamydia/Chlamydophila group; Chlamydia; Chlamydia pecorum
Glycoside Hydrolases (GH) in 4 proteins; GlycosylTransferases (GT) in 9 proteins; Carbohydrate Esterases (CE) in 1 proteins; Carbohydrate-Binding Modules (CBM) in 3 proteins

GH77
  G5S_0808 (fragment) [AEB41752.1]
GH171
  G5S_0266 [AEB41276.1]
GT5
  G5S_0089 [AEB41118.1]
GT19
  G5S_0069 (LpxB) [AEB41100.1]
GT28
  G5S_0128 (MurG) [AEB41155.1]
GT30
  G5S_0988 [AEB41907.1]
GT35
  G5S_0829 [AEB41772.1]
GT44
  G5S_0942 [AEB41873.1]
  G5S_0934 (frameshift) [AEB41866.1]
GT119
  G5S_0129 (RodA) [AEB41156.1]
  G5S_0174 (RoD) [AEB41192.1]
CE11
  G5S_0393 (LpxC) [AEB41391.1]
CBM48+GH13
  G5S_0750 [AEB41700.1]
  G5S_0600 [AEB41568.1]
CBM50
  G5S_0261 [AEB41272.1]